AGORA2 Shewanella halifaxensis HAW EB4: Alanine and aspartate metabolism
Organism: Shewanella halifaxensis HAW EB4
11 reactions and 13 genes.

reaction | equation | compartment | EC | gene rule | PMID
AGTi: Alanine glyoxylate aminotransferase (irreversible) | L-alanine + glyoxylate => Glycine + Pyruvate | cytosol | 2.6.1.44 | Shewanella_halifaxensis_HAW_EB4__.RAST.CDS.4209 and Shewanella_halifaxensis_HAW_EB4__.RAST.CDS.4209 | -
ALAD_R: Alanine dehydrogenase (EC 1.4.1.1) | L-alanine + H2O + NAD+ <=> H+ + NADH + Ammonium + Pyruvate | cytosol | 1.4.1.1 | Shewanella_halifaxensis_HAW_EB4__.RAST.CDS.2375 | -
L_ALAOPAT: ala-L[c]:3-oxopropanoate aminotransferase | 2-methyl-3-oxopropanoate + L-alanine <=> (S)-3-aminoisobutyric acid + Pyruvate | cytosol | 2.6.1.18 | Shewanella_halifaxensis_HAW_EB4__.RAST.CDS.1063 | -
ALAR: Alanine Racemase | L-alanine <=> D-alanine | cytosol | 5.1.1.1 | Shewanella_halifaxensis_HAW_EB4__.RAST.CDS.3026 or Shewanella_halifaxensis_HAW_EB4__.RAST.CDS.3925 | -
ALAALA: D-alanine--D-alanine ligase (EC 6.3.2.4) | 2 D-alanine + ATP => ADP + D-Alanyl-D-alanine + H+ + phosphate | cytosol | 6.3.2.4 | - | -
DAAD: D-Amino acid dehydrogenase | D-alanine + FAD + H2O => FADH2 + Ammonium + Pyruvate | cytosol | 1.4.99.1 | Shewanella_halifaxensis_HAW_EB4__.RAST.CDS.937 | -
ARGSS: Argininosuccinate Synthase | L-aspartate + ATP + L-citrulline => AMP + N(omega)-(L-Arginino)succinate + H+ + Diphosphate | cytosol | 6.3.4.5 | Shewanella_halifaxensis_HAW_EB4__.RAST.CDS.4368 | -
ARGSL: Argininosuccinate Lyase | N(omega)-(L-Arginino)succinate <=> L-arginine + Fumarate | cytosol | 4.3.2.1 | Shewanella_halifaxensis_HAW_EB4__.RAST.CDS.4367 | -
ASNS1: Asparagine Synthase (Glutamine-Hydrolysing) | L-aspartate + ATP + L-glutamine + H2O => AMP + L-asparagine + L-glutamate + H+ + Diphosphate | cytosol | 6.3.5.4 | Shewanella_halifaxensis_HAW_EB4__.RAST.CDS.1785 | -
ASPTA: Aspartate Transaminase | 2-Oxoglutarate + L-aspartate <=> L-glutamate + Oxaloacetate | cytosol | 2.6.1.1 | Shewanella_halifaxensis_HAW_EB4__.RAST.CDS.2368 or Shewanella_halifaxensis_HAW_EB4__.RAST.CDS.4003 or Shewanella_halifaxensis_HAW_EB4__.RAST.CDS.1839 or Shewanella_halifaxensis_HAW_EB4__.RAST.CDS.2182 | -
ASPT: L-aspartase | L-aspartate => Fumarate + Ammonium | cytosol | 4.3.1.1 | - | -

Genes: Shewanella_halifaxensis_HAW_EB4__.RAST.CDS.4209, Shewanella_halifaxensis_HAW_EB4__.RAST.CDS.2375, Shewanella_halifaxensis_HAW_EB4__.RAST.CDS.3026, Shewanella_halifaxensis_HAW_EB4__.RAST.CDS.3925, Shewanella_halifaxensis_HAW_EB4__.RAST.CDS.4367, Shewanella_halifaxensis_HAW_EB4__.RAST.CDS.4368, Shewanella_halifaxensis_HAW_EB4__.RAST.CDS.1785, Shewanella_halifaxensis_HAW_EB4__.RAST.CDS.2368, Shewanella_halifaxensis_HAW_EB4__.RAST.CDS.4003, Shewanella_halifaxensis_HAW_EB4__.RAST.CDS.1839, Shewanella_halifaxensis_HAW_EB4__.RAST.CDS.2182, Shewanella_halifaxensis_HAW_EB4__.RAST.CDS.937, Shewanella_halifaxensis_HAW_EB4__.RAST.CDS.1063